Organism: Tropicibacter naphthalenivorans. Proteins placed by automatic annotation (unreviewed entries).

Sub-pathway: glycine from L-serine
Step 1 of 1: glycine hydroxymethyltransferase (EC 2.1.2.1). Genes: glyA1 (TRN7648_00317, A0A0P1GHW1)
  (6R)-5,10-methylene-5,6,7,8-tetrahydrofolate + glycine + H2O = (6S)-5,6,7,8-tetrahydrofolate + L-serine [RHEA:15481]

Pathway: glycine biosynthesis (amino-acid biosynthesis) in Tropicibacter naphthalenivorans.
